Organism: Citrus clementina
Source: MapMan bin assignment (PLAZA 5.0)

Subgroup 1 (5):
- Ciclev10023316m.g
- LOC18039874 (membrane-anchored ubiquitin-fold protein 1)
- LOC18041618 (membrane-anchored ubiquitin-fold protein 6)
- LOC18045406 (membrane-anchored ubiquitin-fold protein 3)
- LOC18052949 (membrane-anchored ubiquitin-fold protein 4)

E2 (7):
LOC18033519, LOC18047087, LOC18037947, LOC18039977, LOC18035543, LOC18055490, LOC18047338

MapMan bin: Protein homeostasis > ubiquitin-proteasome system > ubiquitin-fold protein conjugation > MUB conjugation
Identifier: 19.2.2.5
Parent bin: Protein homeostasis > ubiquitin-proteasome system > ubiquitin-fold protein conjugation
Child terms with annotated genes: Protein homeostasis > ubiquitin-proteasome system > ubiquitin-fold protein conjugation > MUB conjugation > ubiquitin-fold protein (MUB) (5); Protein homeostasis > ubiquitin-proteasome system > ubiquitin-fold protein conjugation > MUB conjugation > conjugation E2 protein (7)
